L-arabinose degradation via L-ribulose in Bacteroides intestinalis

Class: Carbohydrate degradation. Proteins placed by automatic annotation (unreviewed entries).

Sub-pathway: D-xylulose 5-phosphate from L-arabinose (bacterial route)
Step 1 of 3: L-arabinose isomerase (EC 5.3.1.4). Genes: araA (EAJ06_10760, A0A3E4KTX4)
  beta-L-arabinopyranose = L-ribulose [RHEA:14821]
